Organism: Gossypium schwendimanii. Proteins placed by automatic annotation (unreviewed entries).

Sub-pathway: UMP from uridine
Step 1 of 1: uridine/cytidine kinase (EC 2.7.1.48). Genes: Goshw_020972 (A0A7J9MR11), Goshw_015916 (A0A7J9MTR4)
  uridine + ATP = UMP + ADP + H(+) [RHEA:16825]
  cytidine + ATP = CMP + ADP + H(+) [RHEA:24674]
Step 1 of 1: uridine/cytidine kinase (EC 2.7.1.48). Genes: Goshw_014928 (A0A7J9M4I7), Goshw_013607 (A0A7J9NFR3)
  cytidine + ATP = CMP + ADP + H(+) [RHEA:24674]
  uridine + ATP = UMP + ADP + H(+) [RHEA:16825]

Not placed at a step:
Other members. Genes: Goshw_018034 (A0A7J9MIS2), Goshw_028351 (A0A7J9N9T6)

Pathway: UMP biosynthesis via salvage pathway (pyrimidine metabolism) in Gossypium schwendimanii.
